Organism: Eikenella corrodens CC92I. Proteins placed by automatic annotation (unreviewed entries).

Sub-pathway: AMP from ADP
Step 1 of 1: adenylate kinase (EC 2.7.4.3). Genes: adk (HMPREF1177_00318, V7IHC2)
  AMP + ATP = 2 ADP [RHEA:12973]

Sub-pathway: AMP from adenine
Step 1 of 1: adenine phosphoribosyltransferase (EC 2.4.2.7). Genes: apt (HMPREF1177_00912, V7IEL6)
  AMP + diphosphate = 5-phospho-alpha-D-ribose 1-diphosphate + adenine [RHEA:16609]

Pathway: AMP biosynthesis via salvage pathway (purine metabolism) in Eikenella corrodens CC92I.
